MapMan bin: Secondary metabolism > terpenoids > methylerythritol phosphate (MEP) pathway > 1-deoxy-D-xylulose 5-phosphate reductase (DXR)
Species: Cardamine hirsuta
Database: MapMan bin assignment (PLAZA 5.0)
Identifier: 9.1.2.3
Parent bin: Secondary metabolism > terpenoids > methylerythritol phosphate (MEP) pathway

Genes assigned to this bin (1):
- CARHR276570
